Vibrio-natriegens-ATCC_14048-M9 (27410/27410-2020-group-project-group-7_vibrio-natriegens), a genome-scale metabolic model of Vibrio natriegens NBRC 15636 = ATCC 14048 = DSM 759: subsystems with one or two reactions
The model file names no subsystems; reactions are grouped by the subsystem or pathway that their identifiers have in BiGG, VMH, KEGG or MetaCyc, so a group may be only a fragment of its pathway.

Benzoate degradation
- CoA + 3-Oxoadipyl-CoA => Acetyl-CoA + Succinyl-CoA in the cytosol. 3-oxoadipyl-CoA thiolase (EC 2.3.1.174), encoded by WP_031779209.1 or WP_061778630.1.

Urea cycle and metabolism of amino groups
- 4-Aminobutanal + H2O + NADP+ => 4-Aminobutanoate + 2 H+ + NADPH in the cytosol. 4-Aminobutyraldehyde:NAD+ oxidoreductase (EC 1.2.1.3), encoded by WP_014231945.1 or WP_024372674.1.

Propanoate metabolism
- ATP + CoA + Propionate (n-C3:0) => AMP + Propanoyl-CoA + Diphosphate in the cytosol. Acetyl-CoA synthase (propionate) (EC 6.2.1.17), encoded by WP_020334974.1 or WP_020336337.1.
- CoA + NAD+ + (S)-Methylmalonate semialdehyde => CO2 + NADH + Propanoyl-CoA in the cytosol. (S)-Methylmalonate semialdehyde:NAD+ oxidoreductase (CoA-propanoylating) (EC 1.2.1.27), encoded by WP_020333504.1 or WP_020336438.1 or WP_024372971.1.

Alternate Carbon, Butanediol Metabolism
- CoA + NAD+ + R Acetoin => Acetaldehyde + Acetyl-CoA + H+ + NADH in the cytosol. Acetoin dehydrogenase, encoded by WP_020336079.1 or (WP_020333636.1 and WP_020334541.1).

Purine metabolism (De novo)
- 5-amino-1-(5-phospho-D-ribosyl)imidazole + ATP + CO2 + H2O => 5-amino-1-(5-phospho-D-ribosyl)imidazole-4-carboxylate + ADP + 2 H+ + Phosphate in the cytosol. Phosphoribosylaminoimidazole carboxylase  ATP dependent, encoded by WP_005394016.1.

IMP Biosynthesis
- 5-amino-1-(5-phospho-D-ribosyl)imidazole + CO2 <=> 5-amino-1-(5-phospho-D-ribosyl)imidazole-4-carboxylate + H+ in the cytosol. Phosphoribosylaminoimidazole carboxylase (EC 4.1.1.21), encoded by WP_005394016.1 and WP_020333541.1.

Stickland Reaction
- 2-Oxoglutarate + D-Alanine <=> D-Glutamate + Pyruvate in the cytosol. D-alanine transaminase (EC 2.6.1.21), encoded by WP_020335357.1.

Redox Metabolism
- Formaldehyde + H2O + NAD+ => Formate + 2 H+ + NADH in the cytosol. Aldehyde dehydrogenase  formaldehyde  NAD (EC 1.2.1.46), encoded by WP_014234726.1 or WP_020335219.1 or WP_020335441.1.

Sulfur metabolism
- Aminoacetaldehyde + H2O + NAD+ => Glycine + 2 H+ + NADH in the cytosol. Aminoacetaldehyde oxidation, encoded by WP_014231945.1 or WP_024372674.1.
- 5 H+ + 3 NADPH + Sulfite => 3 H2O + Hydrogen sulfide + 3 NADP+ in the cytosol. Sulfite reductase (NADPH2) (EC 1.8.1.2), encoded by WP_020334601.1 or (WP_020334599.1 and WP_020334601.1).

Purine metabolism
- Allantoin [extracellular space] + H+ [extracellular space] <=> Allantoin [cytosol] + H+ [cytosol]. Allantoin transport in via proton symport, encoded by WP_020336096.1.

Urea cycle/amino group metabolism
- L-Arginine + H2O => Ornithine + Urea in the cytosol. Arginase (EC 3.5.3.1), encoded by WP_020333152.1.

ARG transport
- Ornithine [cytosol] + L-Arginine [extracellular space] <=> L-Arginine [cytosol] + Ornithine [extracellular space]. Arginine/ornithine antiporter, encoded by WP_020335996.1.

Alternate Carbon and Nitrogen source, Amines and Polyamines Metabolism
- Betaine aldehyde + H2O + NADP+ => Glycine betaine + 2 H+ + NADPH in the cytosol. Betaine-aldehyde dehydrogenase (EC 1.2.1.8), encoded by WP_020333793.1 or WP_020335441.1.
- H2O + Choline sulfate => Choline + H+ + Sulfate in the cytosol. CHOLINE-SULFATASE-RXN (EC 3.1.6.6), encoded by WP_020334993.1.

Butanoate metabolism
- NAD+ + R R 2 3 Butanediol <=> H+ + NADH + R Acetoin in the cytosol. R R  butanediol dehydrogenase (EC 1.1.1.4), encoded by WP_020334104.1.
- CO2 + H2O <=> H+ + Bicarbonate in the cytosol. HCO3 equilibration reaction (EC 4.2.1.1), encoded by WP_014232941.1 or WP_020333731.1 (can also be spontaneous).

Cellulose Metabolism
- Phosphate + Cellobiose <=> D-Glucose 1-phosphate + D-Glucose in the cytosol. Cellobiose phosphorylase (EC 2.4.1.20), encoded by WP_024372752.1.

Other Amino Acid Metabolism
- Choline + NAD+ => Betaine aldehyde + H+ + NADH in the cytosol. Choline dehydrogenase (EC 1.1.1.1), encoded by WP_014232554.1 or WP_014234621.1 or WP_020333794.1.
- D-Alanine + H2O + O2 => Hydrogen peroxide + Ammonium + Pyruvate in the cytosol. D amino acid oxidase (EC 1.4.3.3), encoded by WP_020334812.1.

Nucleotide Metabolism
- CMP + H+ + H2O => Ammonium + UMP in the cytosol. CMP deaminase (EC 3.5.4.12), encoded by WP_014233800.1.
- H+ + H2O + 5-Methylcytosine <=> Ammonium + Thymine in the cytosol. 5-Methylcytosine aminohydrolase (EC 3.5.4.1), encoded by WP_014230992.1.

Putative Transporters
- Cyanate [extracellular space] + H+ [extracellular space] => Cyanate [cytosol] + H+ [cytosol]. Cyanate transport via proton symport, encoded by WP_161624427.1.
- H+ [extracellular space] + Phenylpropanoate [extracellular space] <=> H+ [cytosol] + Phenylpropanoate [cytosol]. 3-phenylpropionate transport via proton symport, reversible, encoded by WP_020336221.1.

Pyrimidine metabolism
- DCMP + H+ + H2O <=> DUMP + Ammonium in the cytosol. DCMP deaminase (EC 3.5.4.12), encoded by WP_014233800.1.

Phenylacetyl-CoA pathway
- CoA + 2 H2O + 1,2-Dihydroxy-1,2-dihydrophenylacetyl-CoA => (3S)-3-Hydroxyadipyl-CoA + Acetyl-CoA + H+ + H2 in the cytosol. 1,2-Dihydroxy-1,2-dihydrophenylacetyl-CoA Hydratase/Isomerase/Ketothiolase complex, encoded by (WP_020334275.1 and WP_061778630.1) or (WP_020334266.1 and WP_020334275.1 and WP_061778630.1).

Tetrahydrobiopterin
- H+ + NADH + 6,7-Dihydrobiopterin => NAD+ + Tetrahydrobiopterin in the cytosol. 6,7-dihydropteridine reductase (EC 1.5.1.34), encoded by WP_020336371.1.

Pyrimidine catabolism
- 5,6-dihydrouracil + NADP+ <=> H+ + NADPH + Uracil in the cytosol. Dihydrouracil dehydrogenase (NADP) (EC 1.3.1.2), encoded by WP_020335657.1.

Methane metabolism
- Formate + NAD+ => CO2 + NADH in the cytosol. Formate dehydrogenase (EC 1.2.1.2), encoded by WP_014231816.1 or WP_020333264.1 or WP_020335329.1 or (WP_020334847.1 and WP_020334849.1).

Wood Ljungadhl Pathway
- CO2 + H+ + Ferredoxin (reduced form 4:2) => Formate + Ferredoxin (oxidized form 4:2) in the cytosol. Formate Dehydrogenase(Ferredoxin dependent), encoded by WP_020335329.1.

Iron uptake and metabolism
- 2 Flavodoxin semi oxidized + NADPH => 2 Flavodoxin reduced + H+ + NADP+ in the cytosol. Flavodoxin reductase (NADPH), encoded by (WP_014230845.1 and WP_014234970.1) or (WP_014231139.1 and WP_014234970.1).

Membrane bioenergetics
- FMN + H+ + NADPH => NADP+ + Flavin mononucleotide reduced in the cytosol. FMN reductase  NADPH dependent, encoded by WP_020333464.1.

Photosynthesis
- H+ + NADP+ + 2 Reduced ferredoxin <=> NADPH + 2 Oxidized ferredoxin in the cytosol. Ferredoxin---NADP+ reductase (EC 1.18.1.2), encoded by WP_020333842.1.

Glycolysis
- FAD [cytosol] + D-Gluconate [periplasm] <=> FADH2 [cytosol] + 2-Dehydro-D-gluconate [periplasm]. GADktpp (EC 1.1.99.3), encoded by WP_020333147.1 and WP_020333148.1.

Mannan Metabolism
- 3 H2O + Galactomannan(n=4 repeat units mannose, alpha-1,4 man) => D-Galactose + 3 D-Mannose in the cytosol. Hydrolysis of galactomannan, encoded by WP_020332962.1.
- 5 H2O + Galactomannan(n=6 repeat units mannose, alpha-1,4 man) => 2 D-Galactose + 4 D-Mannose in the cytosol. Hydrolysis of galactomannan, encoded by WP_020332962.1.

One carbon pool by folate
- 5,6,7,8-Tetrahydrofolate + S Aminomethyldihydrolipoylprotein => 5,10-Methylenetetrahydrofolate + Ammonium + Dihydrolipolprotein in the cytosol. Glycine cleavage complex (EC 2.1.2.10), encoded by WP_014234303.1.

Glucan Metabolism
- 3 H2O + Beta-1,3/1,4-glucan (Barley, n=4, Glc beta1->3,4 Glc) => 4 D-Glucose in the cytosol. Glucan hydrolysis by beta-1,4- and beta-1,3 glucosidase, encoded by WP_020335339.1.
- 5 H2O + Beta-1,3/1,4-glucan (Barley, n=6, Glc beta1->3,4 Glc) => 6 D-Glucose in the cytosol. Glucan hydrolysis by beta-1,4- and beta-1,3 glucosidase, encoded by WP_020335339.1.

Calvin cycle/Pentose phosphate pathway
- (R)-S-Lactoylglutathione <=> Reduced glutathione + Methylglyoxal in the cytosol. Glyoxalase I; Ni-dependent (EC 4.4.1.5), encoded by WP_014232544.1.
- ATP + D-Ribulose 5-phosphate => ADP + H+ + D-Ribulose 1,5-bisphosphate in the cytosol. Phosphoribulokinase (EC 2.7.1.19), encoded by WP_014233188.1.

Glutathione metabolism
- 2 Reduced glutathione + Hydrogen peroxide => Oxidized glutathione + 2 H2O in the cytosol. Glutathione peridoxase (EC 1.11.1.9), encoded by WP_020334131.1.

Nitrite metabolism
- 2 H+ + NADH + Hydroxylamine => H2O + NAD+ + Ammonium in the cytosol. Hydroxylamine reductase (EC 1.7.99.1), encoded by WP_020332976.1.
- Nitrate + Reduced thioredoxin => H2O + Nitrite + Oxidized thioredoxin in the cytosol. NTRARz, encoded by WP_014230916.1.

Terpenoid backbone biosynthesis
- Hydroxymethylglutaryl CoA C27H39N7O20P3S => Acetoacetate + Acetyl-CoA in the cytosol. Hydroxymethylglutaryl-CoA lyase (EC 4.1.3.4), encoded by WP_020333780.1 or WP_020336020.1.

Channel-type facilitator
- Potassium [cytosol] + H+ [extracellular space] => H+ [cytosol] + Potassium [extracellular space]. Potassium transport out via proton antiport, encoded by WP_020336031.1 or WP_020336032.1 or WP_020336034.1 or WP_020336035.1 or WP_031779262.1.

Laminarine Metabolism
- H2O + Laminaribiose => 2 D-Glucose in the cytosol. Laminaribiase, encoded by WP_020335339.1.

Polyprenyl Metabolism
- 2-C-methyl-D-erythritol 2,4-cyclodiphosphate + H+ => 1-hydroxy-2-methyl-2-(E)-butenyl 4-diphosphate + H2O in the cytosol. 2C-methyl-D-erythritol 2,4 cyclodiphosphate dehydratase, encoded by WP_014230940.1.

Inositol phosphate metabolism
- D-Glucose 6-phosphate => 1D-myo-Inositol 1-phosphate in the cytosol. Myo Inositol 1 phosphate synthase (EC 5.5.1.4), no gene assigned.

Inositol Metabolism
- CoA + Malonate semialdehyde + NAD+ => Acetyl-CoA + CO2 + NADH in the cytosol. Methylmalonate-semialdehyde dehydrogenase (malonic semialdehyde) (EC 1.2.1.27), encoded by WP_020336438.1.

Mannitol Metabolism
- NAD+ + D-Mannitol => D-Fructose + H+ + NADH in the cytosol. Mannitol dehydrogenase (fructose) (EC 1.1.1.67), no gene assigned.
- NAD+ + D-Mannitol <=> H+ + D-Mannose + NADH in the cytosol. Mannitol dehydrogenase (EC 1.1.1.255), no gene assigned.

Oxidoreduction of electron transfer metabolites
- 4.5 H+ [cytosol] + NADH [cytosol] + Ubiquinone-8 [cytosol] => NAD+ [cytosol] + Ubiquinol-8 [cytosol] + 3.5 H+ [extracellular space]. NADH dehydrogenase (ubiquinone-8 & 3.5 protons) (EC 1.6.5.3), encoded by WP_031779262.1.
- H+ + NADPH + Succinyl-CoA <=> CoA + NADP+ + Succinic semialdehyde in the cytosol. Succinyl-coA reductase (NADPH) (EC 1.2.1.76), encoded by WP_020335229.1.

Other
- H+ + Ammonia <=> Ammonium in the cytosol. Ammomnium proton dissociation, spontaneous (no gene).

Biomass and maintenance functions
- ATP + H2O => ADP + H+ + Phosphate in the cytosol. Nucleoside-triphosphatase (ATP) (EC 3.6.4.9), encoded by WP_020333644.1 or WP_020333909.1 or WP_020336189.1.
- ATP + H2O => ADP + H+ + Phosphate in the cytosol. ATP maintenance requirement (EC 3.6.1.15, 3.6.1.3, 3.6.1.5), spontaneous (no gene).

Nitrate Reduction Pathway
- 5 H+ + Nitrite + 2 Ferredoxin (reduced form 4:2) => H2O + 2 Ferredoxin (oxidized form 4:2) + Hydroxylamine in the cytosol. Nitrite Reductase (hydroxylamine forming), encoded by WP_020334980.1.

ORN transport
- ATP [cytosol] + H2O [cytosol] + Ornithine [extracellular space] => ADP [cytosol] + H+ [cytosol] + Ornithine [cytosol] + Phosphate [cytosol]. Ornithine transport via ABC system (EC 3.6.3.21), encoded by WP_020333576.1 or (WP_014231302.1 and WP_014231304.1).

Aromatic Compound degradation
- H2O + P-Cresol + 2 Periplasmic cytochromes c type oxidized => 2 H+ + 4-Hydroxy-benzyl alcohol + 2 Periplasmic cytochromes c type - reduced in the periplasm. P-cresol methylhydroxylase (membrane bound, enzyme), no gene assigned.

Gluconeogenesis
- H+ + Pyruvate + Lipoamide => CO2 + S-Acetyldihydrolipoamide in the cytosol. Pyruvate dehydrogenase (lipoamide) (EC 1.2.4.1), no gene assigned.
- CoA + S-Acetyldihydrolipoamide <=> Acetyl-CoA + Dihydrolipoamide in the cytosol. Pyruvate dehydrogenase (dihydrolipoamide) reversible (EC 2.3.1.12), no gene assigned.

TCA cycle
- NAD+ + Dihydrolipoamide => H+ + NADH + Lipoamide in the cytosol. Pyruvate dehydrogenase (dihydrolipoamide dehydrogenase) reversible (EC 1.8.1.4), encoded by WP_020336079.1.

Phenylalanine metabolism
- H2 + O2 + Phenylacetyl-CoA => 1,2-Dihydroxy-1,2-dihydrophenylacetyl-CoA in the cytosol. Phenylacetyl-CoA oxygenase/reductase, encoded by WP_020332975.1 or (WP_014230871.1 and WP_014230872.1 and WP_020333418.1 and WP_020335975.1) or (WP_020334268.1 and WP_020334269.1 and WP_020334270.1 and WP_020334272.1) or (WP_020334267.1 and WP_020334268.1 and WP_020334269.1 and WP_020334270.1 and WP_020334272.1).

Homogentisate Pathway
- O2 + L-Phenylalanine + Tetrahydrobiopterin => H2O + L-Tyrosine + 6,7-Dihydrobiopterin in the cytosol. L-Phenylalanine,tetrahydrobiopterin:oxygen oxidoreductase (4-hydroxylating) Phenylalanine, tyrosine and tryptophan biosynthesis EC:1.14.16.1, encoded by WP_020335273.1.

Respiration
- ATP + Diphosphate => ADP + Inorganic triphosphate in the cytosol. Polyphosphate kinase, encoded by WP_014230914.1 or WP_020333630.1.
- ATP + Phosphate => ADP + Diphosphate in the cytosol. Polyphosphate kinase, encoded by WP_014230914.1 or WP_020333630.1.

Vitamin B6 metabolism
- O2 + Pyridoxine => Hydrogen peroxide + Pyridoxal in the cytosol. Pyridoxine oxidase (EC 1.4.3.5), encoded by WP_020334188.1.

Raffinose Metabolism
- H2O + Raffinose => D-Fructose + Melibiose in the cytosol. Raffinose hydrolyzing enzyme (EC 3.2.1.26), encoded by WP_020333034.1.

Alternate Carbon source
- H2O + Raffinose => D-Fructose + Melibiose in the periplasm. Raffinose hydrolase (EC 3.2.1.26), no gene assigned.

Carbon fixation
- O2 + D-Ribulose 1,5-bisphosphate => 2-Phosphoglycolate + 3-Phospho-D-glycerate + 2 H+ in the cytosol. Ribulose-bisphosphate carboxylase (EC 4.1.1.39), no gene assigned.

Pentose and glucuronate interconversions
- H+ [extracellular space] + Ribitol [extracellular space] => H+ [cytosol] + Ribitol [cytosol]. Ribitol transport in via proton symporter, encoded by WP_020335202.1.
- NAD+ + Ribitol <=> H+ + NADH + D-Ribulose in the cytosol. Ribitol dehydrogenase (EC 1.1.1.56), encoded by WP_020334473.1.

Fructose and mannose metabolism
- NAD+ + D-Sorbitol => D-Fructose + H+ + NADH in the cytosol. D sorbitol dehydrogenase  D fructose producing (EC 1.1.1.15), no gene assigned.

PEP-dependent transporter
- Phosphoenolpyruvate [cytosol] + D-Sorbitol [extracellular space] => Pyruvate [cytosol] + D-Sorbitol 6-phosphate [cytosol]. D-sorbitol transport via PEP:Pyr PTS, encoded by WP_005382043.1 and WP_020333346.1.

Secondary transporters
- H+ [extracellular space] + D-Sorbitol [extracellular space] => H+ [cytosol] + D-Sorbitol [cytosol]. D sorbitol transport in via proton symport, encoded by WP_020335004.1.

Glycogen and sucrose metabolism
- D-Fructose 6-phosphate + UDPglucose => H+ + Sucrose 6-phosphate + UDP in the cytosol. Sucrose phosphate synthase (EC 2.4.1.14), encoded by WP_020334661.1.

Alanine, aspartate and glutamate metabolism
- Pyruvate + L-Serine <=> L-Alanine + Hydroxypyruvate in the cytosol. Serine-pyruvate aminotransferase (EC 2.6.1.51), encoded by WP_020334524.1.

SUCC transport
- ATP [cytosol] + H2O [cytosol] + Succinate [extracellular space] => ADP [cytosol] + H+ [cytosol] + Phosphate [cytosol] + Succinate [cytosol]. Succinate transport via ABC system, encoded by WP_020335193.1.

FUM transport
- Succinate [cytosol] + Fumarate [extracellular space] <=> Fumarate [cytosol] + Succinate [extracellular space]. Succinate:fumarate antiporter, encoded by WP_014234181.1 or WP_020334755.1.

Cofactor and Prosthetic Group Metabolism
- Hydrogen peroxide + Reduced thioredoxin => 2 H2O + Oxidized thioredoxin in the cytosol. Hydrogen peroxide reductase (thioredoxin) (EC 1.11.1.16), encoded by WP_014235093.1 or (WP_014233348.1 and WP_020333623.1) or (WP_020333623.1 and WP_020334841.1).

Thiamine metabolism
- H2O + Thiamin => 4-Amino-5-hydroxymethyl-2-methylpyrimidine + 4-Methyl-5-(2-hydroxyethyl)-thiazole + H+ in the cytosol. Thiaminase (EC 3.5.99.2), encoded by WP_014233504.1.

Tryptophan metabolism
- 2-Oxoglutarate + L-Tryptophan <=> L-Glutamate + Indolepyruvate in the cytosol. Tryptophan transaminase (EC 2.6.1.27), encoded by WP_014230455.1 or WP_020335346.1 or WP_024372629.1 or WP_024372863.1.

UREA CYCLE
- 2 H+ + H2O + Urea => CO2 + 2 Ammonium in the cytosol. Urease (EC 3.5.1.5), encoded by WP_014231747.1 or (WP_014231742.1 and WP_020333226.1) or (WP_014231742.1 and WP_014231743.1 and WP_020333226.1) or (WP_014231742.1 and WP_014231747.1 and WP_020333225.1 and WP_020333226.1 and WP_020333227.1 and WP_020333228.1).

Transport, ABC system
- ATP [cytosol] + H2O [cytosol] + Urea [periplasm] => ADP [cytosol] + H+ [cytosol] + Phosphate [cytosol] + Urea [cytosol]. Urea transport via ABC system (periplasm), encoded by WP_014231736.1 and WP_014231739.1 and WP_014231740.1 and WP_020333223.1 and WP_020333224.1.

Nucleotides and nucleic acids
- 2 H2O + O2 + Urate => Allantoin + CO2 + Hydrogen peroxide in the cytosol. Uricase (EC 1.7.3.3), encoded by WP_020334079.1 or (WP_014231714.1 and WP_020334080.1).